A KEGG organism pathway
Organism: Trueperella bialowiezensis (Prokaryotes > Bacteria > Actinomycetota > Trueperella)
Projected from a reference pathway through KEGG orthologs, so not all of it need apply to this organism.

Reaction sequence 1
(1) alpha-D-Glucose => alpha-D-Glucose 6-phosphate. ATP + alpha-D-Glucose <=> ADP + alpha-D-Glucose 6-phosphate (R01786, EC 2.7.1.2). Catalysed by glucokinase: glkA_2 (NCTC13354_01455), glkA_1 (NCTC13354_01260). Alternatively: Polyphosphate + alpha-D-Glucose <=> Polyphosphate + alpha-D-Glucose 6-phosphate (R02189, EC 2.7.1.63). Catalysed by polyphosphate glucokinase: ppgK_2 (NCTC13354_00510), ppgK_1 (NCTC13354_00233).
(2) alpha-D-Glucose 6-phosphate <=> D-Glucose 1-phosphate. D-Glucose 1-phosphate <=> alpha-D-Glucose 6-phosphate (R00959, EC 5.4.2.2). Catalysed by phosphoglucomutase: pgm (NCTC13354_01165).
(3) D-Glucose 1-phosphate <=> UDP-glucose. UTP + D-Glucose 1-phosphate <=> Diphosphate + UDP-glucose (R00289, EC 2.7.7.9). Catalysed by UTP--glucose-1-phosphate uridylyltransferase: NCTC13354_01738.

Reaction sequence 2
(1) D-Fructose 6-phosphate <=> D-Mannose 6-phosphate. D-Mannose 6-phosphate <=> D-Fructose 6-phosphate (R00772, EC 5.3.1.8). Catalysed by mannose-6-phosphate isomerase: manA (NCTC13354_00793).
(2) D-Mannose 6-phosphate <=> D-Mannose 1-phosphate (R01818, EC 5.4.2.8). Catalysed by phosphomannomutase: NCTC13354_01661.
(3) D-Mannose 1-phosphate <=> GDP-mannose. GTP + D-Mannose 1-phosphate <=> Diphosphate + GDP-mannose (R00885, EC 2.7.7.13). Catalysed by mannose-1-phosphate guanylyltransferase: manC1 (NCTC13354_01653).

Reaction sequence 3 (genes listed for only part of it)
(1) D-Fructose 6-phosphate => D-Glucosamine 6-phosphate. Reaction R00768. No gene is listed for this step.
(2) D-Glucosamine 6-phosphate <=> alpha-D-Glucosamine 1-phosphate. alpha-D-Glucosamine 1-phosphate <=> D-Glucosamine 6-phosphate (R02060, EC 5.4.2.10). Catalysed by phosphoglucosamine mutase: glmM (NCTC13354_00503).
(3) alpha-D-Glucosamine 1-phosphate => N-Acetyl-alpha-D-glucosamine 1-phosphate. Acetyl-CoA + alpha-D-Glucosamine 1-phosphate <=> CoA + N-Acetyl-alpha-D-glucosamine 1-phosphate (R05332, EC 2.3.1.157). Catalysed by bifunctional UDP-N-acetylglucosamine pyrophosphorylase / glucosamine-1-phosphate N-acetyltransferase: glmU (NCTC13354_00725).
(4) N-Acetyl-alpha-D-glucosamine 1-phosphate => UDP-N-acetyl-alpha-D-glucosamine. UTP + N-Acetyl-alpha-D-glucosamine 1-phosphate <=> Diphosphate + UDP-N-acetyl-alpha-D-glucosamine (R00416, EC 2.7.7.23). Catalysed by bifunctional UDP-N-acetylglucosamine pyrophosphorylase / glucosamine-1-phosphate N-acetyltransferase: glmU.
(5) UDP-N-acetyl-alpha-D-glucosamine => UDP-N-acetyl-3-(1-carboxyvinyl)-D-glucosamine. Phosphoenolpyruvate + UDP-N-acetyl-alpha-D-glucosamine <=> UDP-N-acetyl-3-(1-carboxyvinyl)-D-glucosamine + Orthophosphate (R00660, EC 2.5.1.7). Catalysed by UDP-N-acetylglucosamine 1-carboxyvinyltransferase: murAA (NCTC13354_01757).
(6) UDP-N-acetyl-3-(1-carboxyvinyl)-D-glucosamine => UDP-N-acetylmuramate. UDP-N-acetylmuramate + NAD+ <=> UDP-N-acetyl-3-(1-carboxyvinyl)-D-glucosamine + NADH + H+ (R03191, EC 1.3.1.98). Catalysed by UDP-N-acetylmuramate dehydrogenase: murB (NCTC13354_00578). Alternatively: UDP-N-acetylmuramate + NADP+ <=> UDP-N-acetyl-3-(1-carboxyvinyl)-D-glucosamine + NADPH + H+ (R03192, EC 1.3.1.98). Catalysed by UDP-N-acetylmuramate dehydrogenase: murB.

Further reactions
  UDP-glucose <=> UDP-alpha-D-galactose (R00291, EC 5.1.3.2). Catalysed by UDP-glucose 4-epimerase: galE (NCTC13354_01876).
  D-Glucosamine 6-phosphate => D-Fructose 6-phosphate. D-Glucosamine 6-phosphate + H2O <=> D-Fructose 6-phosphate + Ammonia (R00765, EC 3.5.99.6). Catalysed by glucosamine-6-phosphate deaminase: nagB (NCTC13354_01457).
  N-Acetyl-D-mannosamine 6-phosphate <=> N-Acetyl-D-glucosamine 6-phosphate. N-Acetyl-D-glucosamine 6-phosphate <=> N-Acetyl-D-mannosamine 6-phosphate (R02087, EC 5.1.3.9). Catalysed by N-acylglucosamine-6-phosphate 2-epimerase: nanE (NCTC13354_01456).
  N-Acetyl-D-glucosamine 6-phosphate => D-Glucosamine 6-phosphate. N-Acetyl-D-glucosamine 6-phosphate + H2O <=> D-Glucosamine 6-phosphate + Acetate (R02059, EC 3.5.1.25). Catalysed by N-acetylglucosamine-6-phosphate deacetylase: nagA (NCTC13354_01458).
  alpha-D-Glucose 6-phosphate <=> beta-D-Fructose 6-phosphate (R02740, EC 5.3.1.9). Catalysed by glucose-6-phosphate isomerase: pgi (NCTC13354_00459).
  alpha-D-Glucose 6-phosphate <=> D-Fructose 6-phosphate (R13199, EC 5.3.1.9). Catalysed by glucose-6-phosphate isomerase: pgi.
  D-Glucose 1-phosphate <=> ADP-glucose. ATP + D-Glucose 1-phosphate <=> Diphosphate + ADP-glucose (R00948, EC 2.7.7.27). Catalysed by glucose-1-phosphate adenylyltransferase: glgC (NCTC13354_00025).
  D-Fructose => D-Fructose 6-phosphate. ATP + D-Fructose <=> ADP + D-Fructose 6-phosphate (R00760, EC 2.7.1.4). Catalysed by fructokinase: rbsK (NCTC13354_00688).

Other genes on the map
  dapH (NCTC13354_00628): 2,3,4,5-tetrahydropyridine-2,6-dicarboxylate N-acetyltransferase [K13018; EC 2.3.1.201]

The pathway described above: Amino sugar and nucleotide sugar metabolism - Trueperella bialowiezensis
KEGG pathway tbw00520
Class: Metabolism > Glycan biosynthesis and metabolism

Modules complete in this genome
  UDP-Glc biosynthesis, Glc => UDP-Glc (M00549)
  GDP-Man biosynthesis, Fru-6P => GDP-Man (M01000)
